Organism: Lutimaribacter saemankumensis. Proteins placed by automatic annotation (unreviewed entries).

Sub-pathway: xanthine from guanine
Step 1 of 1: guanine deaminase (EC 3.5.4.3). Genes: SAMN05421850_102172 (A0A1G8JJY8)
  guanine + H2O + H(+) = xanthine + NH4(+) [RHEA:14665]

Pathway: guanine degradation (purine metabolism) in Lutimaribacter saemankumensis.
